Pathway: Toxoplasmosis - Castor canadensis (American beaver)
KEGG pathway ccan05145
Organism: Castor canadensis (American beaver) (Eukaryotes > Animals > Mammals > Rodents)
Derived from the reference map by orthology, which does not show that the pathway is active here.
Class: Human Diseases > Infectious disease: parasitic

[Interactions and regulation (reference wiring, genes placed by orthology)]
  Ifng binds Ifngr1/Ifngr2.
  Ifngr1/Ifngr2 binds Jak1/Jak2.
  Jak1/Jak2 activates Stat1/109679865 [STAT1] by phosphorylation.
  Stat1/109679865 [STAT1] activates Ciita.
  Stat1/109679865 [STAT1] induces expression of 109680953 [IRGM]/109690272 [IRGM]/109692234 [IRGM] and Nos2.
  Ciita induces expression of 109674664 [MHC2] group (109674664 [MHC2], 109674665 [MHC2], 109674702 [MHC2], 109674703 [MHC2], 109685982 [MHC2], 109686673 [MHC2], 109686675 [MHC2], 109686676 [MHC2], 109686704 [MHC2], 109686705 [MHC2], 109695178 [MHC2], 109695186 [MHC2], 109695196 [MHC2]).
  Ly96 binds Tlr4.
  Tlr4 activates Myd88.
  Myd88 activates Irak1/Irak4.
  Irak1/Irak4 activates Traf6.
  Traf6 activates the complex of Tab1/Tab2 + Map3k7.
  109681032 [TLR11] activates Myd88.
  Socs1 inhibits Jak1/Jak2 by binding.
  Lamc1 group (Lamc1, Lamb1, Lama2, Lama1, Lama3, Lama5, Lama4, Lamb2, Lamb3, Lamb4, Lamc2, Lamc3, 109675263 [LAMA3_5]) binds Itga6/Itgb1.
  Hspa1l group (Hspa1l, Hspa6, Hspa8, 109689571 [HSPA1_6_8], 109689572 [HSPA1_6_8]) binds Tlr2.
  Tlr2 activates Myd88.
  Map3k7 activates Map2k3/Map2k6 and Chuk/Ikbkb/Ikbkg by phosphorylation.
  Map3k7 indirectly activates Mapk9/Mapk8/Mapk10 and Mapk3/Mapk1 by phosphorylation.
  Map2k3/Map2k6 activates Mapk14 group (Mapk14, Mapk13, Mapk11, Mapk12) by phosphorylation.
  Chuk/Ikbkb/Ikbkg phosphorylates Nfkbia/Nfkbib.
  Nfkbia/Nfkbib dissociates from Nfkb1/Rela.
  Nfkb1/Rela induces expression of Nos2, Il12a/Il12b, Tnf, Bcl2/Bcl2l1 and Birc2 group (Birc2, Birc3, Xiap, Birc7).
  Birc2 group inhibits Casp9 and Casp3/109678444 [CASP3].
  Casp9 activates Casp3/109678444 [CASP3].
  Tnf binds Tnfrsf1a.
  Tnfrsf1a indirectly activates Casp8.
  Casp8 activates Casp3/109678444 [CASP3].
  Cd40lg binds Cd40.
  Cd40 indirectly induces expression of Il12a/Il12b.
  Gnai3/Gnai2/Gnai1 indirectly activates Pik3cg/Pik3r6/Pik3r5.
  Pik3cg/Pik3r6/Pik3r5 activates Pdpk1 via Phosphatidylinositol-3,4,5-trisphosphate.
  Pdpk1 activates Akt3/Akt2/Akt1 by phosphorylation.
  Akt3/Akt2/Akt1 inhibits Bad by phosphorylation.
  Cycs/109679656 [CYC]/109690717 [CYC] activates Casp9.
  Ppif activates 109696490 [CCR5].
  109696490 [CCR5] activates Gnai3/Gnai2/Gnai1.
  Gnai3/Gnai2/Gnai1 indirectly induces expression of Il12a/Il12b.
  Alox5 is linked to Lipoxin A4 (relation type not given).
  Il10 binds Il10ra/Il10rb.
  Il10ra/Il10rb binds Jak1/Tyk2.
  Jak1/Tyk2 activates Stat3 by phosphorylation.
  Stat3 indirectly represses expression of Il12a/Il12b.

[Genes]
  Alox5 (109700324): arachidonate 5-lipoxygenase isoform X1 [K00461; EC 1.13.11.34]
  Bad (109683261): bcl2-associated agonist of cell death [K02158]
  Bcl2 (109693757): apoptosis regulator Bcl-2 [K02161]
  109678444: caspase-3 [K02187; EC 3.4.22.56]
  Casp3 (109678454): caspase-3-like [K02187; EC 3.4.22.56]
  Nfkb1 (109682963): nuclear factor NF-kappa-B p105 subunit [K02580]
  Nfkbib (109695843): NF-kappa-B inhibitor beta [K02581]
  Tnf (109690391): tumor necrosis factor isoform X1 [K03156]
  Tnfrsf1a (109682791): tumor necrosis factor receptor superfamily member 1A [K03158]
  Cd40 (109689299): tumor necrosis factor receptor superfamily member 5 isoform X1 [K03160]
  Cd40lg (109681519): CD40 ligand [K03161]
  Traf6 (109693564): TNF receptor-associated factor 6 [K03175; EC 2.3.2.27]
  Hspa1l (109689570): LOW QUALITY PROTEIN: heat shock 70 kDa protein 1-like [K03283]
  109689571: heat shock 70 kDa protein 1 [K03283]
  109689572: LOW QUALITY PROTEIN: heat shock 70 kDa protein 1-like [K03283]
  Hspa6 (109693503): LOW QUALITY PROTEIN: heat shock 70 kDa protein 6-like [K03283]
  Hspa8 (109697755): heat shock cognate 71 kDa protein [K03283]
  109696490: LOW QUALITY PROTEIN: C-C chemokine receptor type 5-like [K04180]
  Mapk3 (109683259): mitogen-activated protein kinase 3 [K04371; EC 2.7.11.24]
  Mapk1 (109684381): mitogen-activated protein kinase 1 isoform X1 [K04371; EC 2.7.11.24]
  Casp8 (109689613): caspase-8 [K04398; EC 3.4.22.61]
  Casp9 (109692548): caspase-9 isoform X1 [K04399; EC 3.4.22.62]
  Tab1 (109692995): TGF-beta-activated kinase 1 and MAP3K7-binding protein 1 [K04403]
  Tab2 (109692528): TGF-beta-activated kinase 1 and MAP3K7-binding protein 2 [K04404]
  Map3k7 (109698497): mitogen-activated protein kinase kinase kinase 7 isoform X1 [K04427; EC 2.7.11.25]
  Map2k3 (109692052): dual specificity mitogen-activated protein kinase kinase 3 [K04432; EC 2.7.12.2]
  Map2k6 (109698990): dual specificity mitogen-activated protein kinase kinase 6 isoform X1 [K04433; EC 2.7.12.2]
  Mapk9 (109686728): mitogen-activated protein kinase 9 isoform X1 [K04440; EC 2.7.11.24]
  Mapk8 (109686738): mitogen-activated protein kinase 8 isoform X1 [K04440; EC 2.7.11.24]
  Mapk10 (109703004): mitogen-activated protein kinase 10-like [K04440; EC 2.7.11.24]
  Mapk14 (109689849): mitogen-activated protein kinase 14 isoform X1 [K04441; EC 2.7.11.24]
  Mapk13 (109689865): mitogen-activated protein kinase 13 [K04441; EC 2.7.11.24]
  Mapk11 (109697389): mitogen-activated protein kinase 11 isoform X1 [K04441; EC 2.7.11.24]
  Mapk12 (109697648): mitogen-activated protein kinase 12 [K04441; EC 2.7.11.24]
  Jak2 (109692635): tyrosine-protein kinase JAK2 isoform X1 [K04447; EC 2.7.10.2]
  Akt3 (109686235): RAC-gamma serine/threonine-protein kinase [K04456; EC 2.7.11.1]
  Akt2 (109688536): RAC-beta serine/threonine-protein kinase isoform X1 [K04456; EC 2.7.11.1]
  Akt1 (109691810): RAC-alpha serine/threonine-protein kinase isoform X1 [K04456; EC 2.7.11.1]
  Chuk (109681514): inhibitor of nuclear factor kappa-B kinase subunit alpha isoform X1 [K04467; EC 2.7.11.10]
  Bcl2l1 (109691766): bcl-2-like protein 1 isoform X1 [K04570]
  Gnai3 (109688838): guanine nucleotide-binding protein G(k) subunit alpha [K04630]
  Gnai2 (109693226): guanine nucleotide-binding protein G(i) subunit alpha-2 [K04630]
  Gnai1 (109702253): guanine nucleotide-binding protein G(i) subunit alpha-1 [K04630]
  Ifng (109676142): interferon gamma [K04687]
  Stat3 (109687324): signal transducer and activator of transcription 3 isoform X1 [K04692]
  Socs1 (109676553): LOW QUALITY PROTEIN: suppressor of cytokine signaling 1 [K04694]
  Xiap (109700263): E3 ubiquitin-protein ligase XIAP [K04725; EC 2.3.2.27]
  Myd88 (109684529): LOW QUALITY PROTEIN: myeloid differentiation primary response protein MyD88 [K04729]
  Irak1 (109690874): interleukin-1 receptor-associated kinase 1 isoform X1 [K04730; EC 2.7.11.1]
  Irak4 (109684435): interleukin-1 receptor-associated kinase 4 [K04733; EC 2.7.11.1]
  Nfkbia (109697260): NF-kappa-B inhibitor alpha [K04734]
  Rela (109687142): transcription factor p65 isoform X1 [K04735]
  Ifngr1 (109697033): LOW QUALITY PROTEIN: interferon gamma receptor 1 [K05132]
  Ifngr2 (109686803): interferon gamma receptor 2 [K05133]
  Il10ra (109694495): interleukin-10 receptor subunit alpha [K05134]
  Il10rb (109699946): interleukin-10 receptor subunit beta [K05135]
  Ly96 (109692110): lymphocyte antigen 96 [K05400]
  Il12a (109692199): interleukin-12 subunit alpha [K05406]
  Il12b (109677112): interleukin-12 subunit beta [K05425]
  Il10 (109688365): interleukin-10 [K05443]
  Lamc1 (109690242): laminin, gamma 1 [K05635]
  Lamb1 (109690109): laminin, beta 1 [K05636]
  Lama2 (109695361): LOW QUALITY PROTEIN: laminin subunit alpha-2 [K05637]
  Lama1 (109703366): laminin subunit alpha-1 isoform X1 [K05637]
  Itgb1 (109697920): integrin beta-1 isoform X1 [K05719]
  Lama3 (109674257): laminin, alpha 3/5 [K06240]
  109675263: laminin, alpha 3/5 [K06240]
  Lama5 (109689091): laminin, alpha 3/5 [K06240]
  Lama4 (109699573): laminin, alpha 4 [K06241]
  Lamb2 (109691976): laminin, beta 2 [K06243]
  Lamb3 (109697854): laminin, beta 3 [K06244]
  Lamb4 (109701398): laminin, beta 4 [K06245]
  Lamc2 (109690249): laminin, gamma 2 [K06246]
  Lamc3 (109687632): laminin, gamma 3 [K06247]
  Pdpk1 (109689940): 3-phosphoinositide-dependent protein kinase 1 isoform X1 [K06276; EC 2.7.11.1]
  Itga6 (109700950): LOW QUALITY PROTEIN: integrin alpha-6 [K06485]
  109674664: MHC class II antigen [K06752]
  109674665: MHC class II antigen [K06752]
  109674702: MHC class II antigen [K06752]
  109674703: MHC class II antigen [K06752]
  109685982: MHC class II antigen [K06752]
  109686673: MHC class II antigen [K06752]
  109686675: MHC class II antigen [K06752]
  109686676: MHC class II antigen [K06752]
  109686704: MHC class II antigen [K06752]
  109686705: MHC class II antigen [K06752]
  109695178: MHC class II antigen [K06752]
  109695186: MHC class II antigen [K06752]
  109695196: MHC class II antigen [K06752]
  Ikbkb (109696400): inhibitor of nuclear factor kappa-B kinase subunit beta isoform X1 [K07209; EC 2.7.11.10]
  Ikbkg (109691919): NF-kappa-B essential modulator isoform X1 [K07210]
  Ciita (109696703): MHC class II transactivator isoform X1 [K08060; EC 2.7.11.1]
  109679656: cytochrome c [K08738]
  109690717: cytochrome c [K08738]
  Cycs (109697493): cytochrome c [K08738]
  Ppif (109687741): LOW QUALITY PROTEIN: peptidyl-prolyl cis-trans isomerase F, mitochondrial [K09565; EC 5.2.1.8]
  Tlr2 (109701180): toll-like receptor 2 [K10159]
  Tlr4 (109700701): toll-like receptor 4 isoform X1 [K10160]
  Jak1 (109699504): tyrosine-protein kinase JAK1 isoform X1 [K11217; EC 2.7.10.2]
  Tyk2 (109693177): non-receptor tyrosine-protein kinase TYK2 [K11219; EC 2.7.10.2]
  109679865: LOW QUALITY PROTEIN: signal transducer and activator of transcription 1-alpha/beta-like [K11220]
  Stat1 (109682738): signal transducer and activator of transcription 1-alpha/beta [K11220]
  Ldlr (109692527): LOW QUALITY PROTEIN: low-density lipoprotein receptor [K12473]
  Nos2 (109693015): nitric oxide synthase, inducible [K13241; EC 1.14.13.39]
  Tgfb1 (109685632): transforming growth factor beta-1 [K13375]
  Tgfb2 (109698650): transforming growth factor beta-2 isoform X1 [K13376]
  Tgfb3 (109686152): transforming growth factor beta-3 [K13377]
  109680953: LOW QUALITY PROTEIN: immunity-related GTPase family M protein-like [K14139; EC 3.6.5.-]
  109690272: LOW QUALITY PROTEIN: immunity-related GTPase family M protein 1-like [K14139; EC 3.6.5.-]
  109692234: immunity-related GTPase family M protein-like isoform X1 [K14139; EC 3.6.5.-]
  109681032: toll-like receptor 11 [K14142]
  Birc2 (109689097): baculoviral IAP repeat-containing protein 2 isoform X1 [K16060]
  Birc3 (109689098): baculoviral IAP repeat-containing protein 3 [K16060]
  Birc7 (109692853): baculoviral IAP repeat-containing protein 7/8 [K16061]
  Pik3cg (109687395): phosphatidylinositol 4,5-bisphosphate 3-kinase catalytic subunit gamma isoform [K21289; EC 2.7.1.153]
  Pik3r6 (109697132): phosphoinositide 3-kinase regulatory subunit 6 [K21290]
  Pik3r5 (109700829): phosphoinositide 3-kinase regulatory subunit 5 isoform X1 [K21290]
